L-cysteine biosynthesis in Roseinatronobacter bogoriensis subsp. barguzinensis

Class: Amino-acid biosynthesis. Proteins placed by automatic annotation (unreviewed entries).

Sub-pathway: L-cysteine from L-serine
Step 1 of 2: serine O-acetyltransferase (EC 2.3.1.30). Genes: cysE (BG454_12660, A0A2K8KEL0)
  L-serine + acetyl-CoA = O-acetyl-L-serine + CoA [RHEA:24560]
